Disease: Noonan syndrome 11
Species: Mus musculus
Database: Rat Genome Database disease ontology annotations
Description: A Noonan syndrome characterized by clinical characteristics of Noonan syndrome, varying impairment of intellectual development, and cardiac hypertrophy that has material basis in heterozygous mutation in the MRAS gene on chromosome 3q22.3.
Identifier: DOID:0112169
Synonyms: MRAS-RELATED CONDITION; NS11
Parent terms: is a autosomal dominant disease; is a Noonan syndrome
Evidence codes: ISO sequence orthology

Genes annotated directly (1):
- Mras (muscle and microspikes RAS): ISO from OMIM; ISO from ClinVar PMID:25741868
